Organism: Solidesulfovibrio carbinoliphilus subsp. oakridgensis. Proteins placed by automatic annotation (unreviewed entries).

Sub-pathway: 5-aminolevulinate from L-glutamyl-tRNA(Glu)
Step 1 of 2: glutamyl-tRNA reductase (EC 1.2.1.70). Genes: hemA (DFW101_3464, G7QBW9)
  (S)-4-amino-5-oxopentanoate + tRNA(Glu) + NADP(+) = L-glutamyl-tRNA(Glu) + NADPH + H(+) [RHEA:12344]
Step 2 of 2: glutamate-1-semialdehyde 2,1-aminomutase (EC 5.4.3.8). Genes: hemL (DFW101_2365, G7Q546)
  (S)-4-amino-5-oxopentanoate = 5-aminolevulinate [RHEA:14265]

Sub-pathway: coproporphyrinogen-III from 5-aminolevulinate
Step 1 of 4: porphobilinogen synthase (EC 4.2.1.24). Genes: DFW101_2696 (G7QAE7)
  2 5-aminolevulinate = porphobilinogen + 2 H2O + H(+) [RHEA:24064]
Step 2 of 4: hydroxymethylbilane synthase (EC 2.5.1.61). Genes: hemC (DFW101_1389, G7Q7T9)
  4 porphobilinogen + H2O = hydroxymethylbilane + 4 NH4(+) [RHEA:13185]

Pathway: protoporphyrin-IX biosynthesis (porphyrin-containing compound metabolism) in Solidesulfovibrio carbinoliphilus subsp. oakridgensis.
